A KEGG organism pathway
Organism: Zobellella denitrificans (Prokaryotes > Bacteria > other Gammaproteobacteria > Zobellella)
Derived from the reference map by orthology, which does not show that the pathway is active here.

Reaction sequence 1:
(1) Pimeloyl-[acyl-carrier protein] => 8-Amino-7-oxononanoate. Pimeloyl-[acyl-carrier protein] + L-Alanine <=> 8-Amino-7-oxononanoate + Acyl-carrier protein + CO2 (R10124, EC 2.3.1.47). Catalysed by 8-amino-7-oxononanoate synthase: AN401_12465.
(2) New starting compound: Pimeloyl-CoA => 8-Amino-7-oxononanoate. Pimeloyl-CoA + L-Alanine <=> 8-Amino-7-oxononanoate + CoA + CO2 (R03210, EC 2.3.1.47). Catalysed by 8-amino-7-oxononanoate synthase: AN401_12465.
(3) 8-Amino-7-oxononanoate => 7,8-Diaminononanoate. S-Adenosyl-L-methionine + 8-Amino-7-oxononanoate <=> S-Adenosyl-4-methylthio-2-oxobutanoate + 7,8-Diaminononanoate (R03231, EC 2.6.1.62). Catalysed by adenosylmethionine---8-amino-7-oxononanoate aminotransferase: AN401_12475.
(4) 7,8-Diaminononanoate => Dethiobiotin. ATP + 7,8-Diaminononanoate + CO2 <=> ADP + Orthophosphate + Dethiobiotin (R03182, EC 6.3.3.3). Catalysed by dethiobiotin synthetase: bioD (AN401_12455).
(5) Dethiobiotin => Biotin. Dethiobiotin + Sulfur donor + 2 S-Adenosyl-L-methionine + 2 e- + 2 H+ <=> Biotin + 2 L-Methionine + 2 5'-Deoxyadenosine (R01078, EC 2.8.1.6). Catalysed by biotin synthase: AN401_12470.

Reaction sequence 2 (genes listed for only part of it):
(1) Malonyl-[acyl-carrier protein] => Malonyl-[acp] methyl ester. S-Adenosyl-L-methionine + Malonyl-[acyl-carrier protein] <=> S-Adenosyl-L-homocysteine + Malonyl-[acp] methyl ester (R09543, EC 2.1.1.197). Catalysed by malonyl-CoA O-methyltransferase: AN401_12460.
(2) Malonyl-[acp] methyl ester => 3-Ketoglutaryl-[acp] methyl ester. Malonyl-[acp] methyl ester + Malonyl-[acyl-carrier protein] <=> 3-Ketoglutaryl-[acp] methyl ester + CO2 + Acyl-carrier protein (R10115, EC 2.3.1.179, 2.3.1.41). Catalysed by 3-oxoacyl-[acyl-carrier-protein] synthase I: AN401_10925; 3-oxoacyl-[acyl-carrier-protein] synthase II: AN401_08925.
(3) 3-Ketoglutaryl-[acp] methyl ester => 3-Hydroxyglutaryl-[acp] methyl ester. 3-Ketoglutaryl-[acp] methyl ester + NADPH + H+ <=> 3-Hydroxyglutaryl-[acp] methyl ester + NADP+ (R10116, EC 1.1.1.100). Catalysed by 3-oxoacyl-[acyl-carrier protein] reductase: AN401_03150, fabG (AN401_08915), fabG (AN401_15730).
(4) 3-Hydroxyglutaryl-[acp] methyl ester => Enoylglutaryl-[acp] methyl ester. 3-Hydroxyglutaryl-[acp] methyl ester <=> Enoylglutaryl-[acp] methyl ester + H2O (R10117, EC 4.2.1.59). Catalysed by 3-hydroxyacyl-[acyl-carrier-protein] dehydratase: AN401_12815.
(5) Enoylglutaryl-[acp] methyl ester => Glutaryl-[acp] methyl ester. Reaction R10118. No gene is listed for this step.
(6) Glutaryl-[acp] methyl ester => 3-Ketopimeloyl-[acp] methyl ester. Glutaryl-[acp] methyl ester + Malonyl-[acyl-carrier protein] <=> 3-Ketopimeloyl-[acp] methyl ester + CO2 + Acyl-carrier protein (R10119, EC 2.3.1.179, 2.3.1.41). Catalysed by 3-oxoacyl-[acyl-carrier-protein] synthase I: AN401_10925; 3-oxoacyl-[acyl-carrier-protein] synthase II: AN401_08925.
(7) 3-Ketopimeloyl-[acp] methyl ester => 3-Hydroxypimeloyl-[acp] methyl ester. 3-Ketopimeloyl-[acp] methyl ester + NADPH + H+ <=> 3-Hydroxypimeloyl-[acp] methyl ester + NADP+ (R10120, EC 1.1.1.100). Catalysed by 3-oxoacyl-[acyl-carrier protein] reductase: AN401_03150, fabG.
(8) 3-Hydroxypimeloyl-[acp] methyl ester => Enoylpimeloyl-[acp] methyl ester. 3-Hydroxypimeloyl-[acp] methyl ester <=> Enoylpimeloyl-[acp] methyl ester + H2O (R10121, EC 4.2.1.59). Catalysed by 3-hydroxyacyl-[acyl-carrier-protein] dehydratase: AN401_12815.
(9) Enoylpimeloyl-[acp] methyl ester => Pimeloyl-[acyl-carrier protein] methyl ester. Reaction R10122. No gene is listed for this step.
(10) Pimeloyl-[acyl-carrier protein] methyl ester => Pimeloyl-[acyl-carrier protein]. Pimeloyl-[acyl-carrier protein] methyl ester + H2O <=> Pimeloyl-[acyl-carrier protein] + Methanol (R09725, EC 3.1.1.85). Catalysed by pimeloyl-[acyl-carrier protein] methyl ester esterase: AN401_18225.

Further reactions:
  8-Amino-7-(carboxyamino)nonanoate => Dethiobiotin. 8-Amino-7-(carboxyamino)nonanoate + ATP <=> Dethiobiotin + ADP + Orthophosphate (R12934, EC 6.3.3.3). Catalysed by dethiobiotin synthetase: bioD.
  Biotin => Biotinyl-5'-AMP. ATP + Biotin <=> Diphosphate + Biotinyl-5'-AMP (R01074, EC 6.3.4.15). Catalysed by BirA family transcriptional regulator, biotin operon repressor / biotin---[acetyl-CoA-carboxylase] ligase: AN401_01205.
  Biotinyl-5'-AMP => Holo-[carboxylase]. Biotinyl-5'-AMP + Apo-[carboxylase] <=> AMP + Holo-[carboxylase] (R05145, EC 6.3.4.15). Catalysed by BirA family transcriptional regulator, biotin operon repressor / biotin---[acetyl-CoA-carboxylase] ligase: AN401_01205.

Name of this pathway: Biotin metabolism - Zobellella denitrificans
KEGG pathway zdf00780
Class: Metabolism > Metabolism of cofactors and vitamins

Modules complete in this genome:
  Biotin biosynthesis, pimeloyl-ACP/CoA => biotin (M00123)
